Organism: Amycolatopsis australiensis. Proteins placed by automatic annotation (unreviewed entries).

Sub-pathway: spermidine from putrescine
Step 1 of 1: spermidine synthase (EC 2.5.1.16). Genes: speE (SAMN04489730_5096, A0A1K1S9D6)
  S-adenosyl 3-(methylsulfanyl)propylamine + putrescine = S-methyl-5'-thioadenosine + spermidine + H(+) [RHEA:12721]

Pathway: spermidine biosynthesis (amine and polyamine biosynthesis) in Amycolatopsis australiensis.
